L-methionine biosynthesis via salvage pathway in Ophiocordyceps australis

Class: Amino-acid biosynthesis. Proteins placed by automatic annotation (unreviewed entries).

Sub-pathway: S-methyl-5-thio-alpha-D-ribose 1-phosphate from S-methyl-5'-thioadenosine (phosphorylase route)
Step 1 of 1: S-methyl-5'-thioadenosine phosphorylase (EC 2.4.2.28). Genes: CDD81_7067 (A0A2C5Y6A1), CDD82_6565 (A0A2C5ZQG6)
  S-methyl-5'-thioadenosine + phosphate = 5-(methylsulfanyl)-alpha-D-ribose 1-phosphate + adenine [RHEA:11852]

Sub-pathway: L-methionine from S-methyl-5-thio-alpha-D-ribose 1-phosphate
Step 1 of 6: S-methyl-5-thioribose-1-phosphate isomerase (EC 5.3.1.23). Genes: MRI1 (CDD81_5874, A0A2C5YHH2), MRI1 (CDD82_5775, A0A2C5YZC3)
  5-(methylsulfanyl)-alpha-D-ribose 1-phosphate = 5-(methylsulfanyl)-D-ribulose 1-phosphate [RHEA:19989]
Step 2 of 6: methylthioribulose 1-phosphate dehydratase (EC 4.2.1.109). Genes: MDE1 (CDD81_2116, A0A2C5XZH3), MDE1 (CDD82_591, A0A2C5YFV6)
  5-(methylsulfanyl)-D-ribulose 1-phosphate = 5-methylsulfanyl-2,3-dioxopentyl phosphate + H2O [RHEA:15549]
